Glutathione biosynthesis in Yarrowia lipolytica CLIB122

Class: Sulfur metabolism. Proteins placed by automatic annotation (unreviewed entries).

Sub-pathway: glutathione from L-cysteine and L-glutamate
Step 1 of 2: glutamate--cysteine ligase (EC 6.3.2.2). Genes: YALI0_E30129g (Q6C433)
  L-cysteine + L-glutamate + ATP = gamma-L-glutamyl-L-cysteine + ADP + phosphate + H(+) [RHEA:13285]
Step 2 of 2: glutathione synthase (EC 6.3.2.3). Genes: YALI0_C17831g (Q6CBL1)
  gamma-L-glutamyl-L-cysteine + glycine + ATP = glutathione + ADP + phosphate + H(+) [RHEA:13557]
